Purine nucleoside salvage in Xiphophorus couchianus

Class: Purine metabolism. Proteins placed by automatic annotation (unreviewed entries).

Member: purine-nucleoside phosphorylase (EC 2.4.2.1). Genes: ENSXCOG00000014177.1 (A0A3B5MC30), ENSXCOG00000020643.1 (A0A3B5MVR6), ENSXCOG00000020745.1 (A0A3B5MW16)
  guanosine + phosphate = alpha-D-ribose 1-phosphate + guanine [RHEA:13233]
  inosine + phosphate = alpha-D-ribose 1-phosphate + hypoxanthine [RHEA:27646]
  2'-deoxyinosine + phosphate = 2-deoxy-alpha-D-ribose 1-phosphate + hypoxanthine [RHEA:27750]
  2'-deoxyguanosine + phosphate = 2-deoxy-alpha-D-ribose 1-phosphate + guanine [RHEA:27738]
Member: purine-nucleoside phosphorylase (EC 2.4.2.1). Genes: ENSXCOG00000019467.1 (A0A3B5MZM6)
  inosine + phosphate = alpha-D-ribose 1-phosphate + hypoxanthine [RHEA:27646]
  guanosine + phosphate = alpha-D-ribose 1-phosphate + guanine [RHEA:13233]
  2'-deoxyguanosine + phosphate = 2-deoxy-alpha-D-ribose 1-phosphate + guanine [RHEA:27738]
  2'-deoxyinosine + phosphate = 2-deoxy-alpha-D-ribose 1-phosphate + hypoxanthine [RHEA:27750]
Member: purine-nucleoside phosphorylase (EC 2.4.2.1). Genes: ENSXCOG00000008934.1 (A0A3B5LQY1)
  inosine + phosphate = alpha-D-ribose 1-phosphate + hypoxanthine [RHEA:27646]
  guanosine + phosphate = alpha-D-ribose 1-phosphate + guanine [RHEA:13233]
  2'-deoxyinosine + phosphate = 2-deoxy-alpha-D-ribose 1-phosphate + hypoxanthine [RHEA:27750]
  2'-deoxyguanosine + phosphate = 2-deoxy-alpha-D-ribose 1-phosphate + guanine [RHEA:27738]
